A KEGG organism pathway
Organism: Roseivivax sp. THAF197b (Prokaryotes > Bacteria > Alphaproteobacteria > Roseivivax)
The steps and any description are KEGG's general ones. This genome's genes are matched to them by orthology.

Reaction sequence 1 (genes listed for only part of it):
1) D-Glucose 1-phosphate => UDP-glucose. UTP + D-Glucose 1-phosphate <=> Diphosphate + UDP-glucose (R00289, EC 2.7.7.9). Catalysed by UTP--glucose-1-phosphate uridylyltransferase: gtaB1 (FIV09_09195), gtaB2 (FIV09_16985).
2) UDP-glucose => Amylose. Reaction R00292. No gene is listed for this step.
3) From the substrate of step 1: D-Glucose 1-phosphate => ADP-glucose. ATP + D-Glucose 1-phosphate <=> Diphosphate + ADP-glucose (R00948, EC 2.7.7.27). Catalysed by glucose-1-phosphate adenylyltransferase: glgC (FIV09_09720).
4) ADP-glucose => Amylose. ADP-glucose + Amylose <=> ADP + Amylose (R02421, EC 2.4.1.21). Catalysed by starch synthase: glgA1 (FIV09_09725).
5) Amylose <=> Starch (R02110, EC 2.4.1.18). Catalysed by 1,4-alpha-glucan branching enzyme: glgB (FIV09_09715).

Reaction sequence 2:
1) Starch => D-Glucose 1-phosphate. Starch + Orthophosphate <=> Amylose + D-Glucose 1-phosphate (R02111, EC 2.4.1.1). Catalysed by glycogen phosphorylase: malP (FIV09_09710).
2) D-Glucose 1-phosphate <=> D-Glucose 6-phosphate (R08639, EC 5.4.2.2). Catalysed by phosphoglucomutase: pgm (FIV09_09735).

Further reactions:
* Starch => Maltodextrin. Starch + n H2O <=> (n+1) Maltodextrin (R11261, EC 3.2.1.68). Catalysed by isoamylase: glgX (FIV09_09730).
* D-Glucose => D-Glucose 6-phosphate. ATP + D-Glucose <=> ADP + D-Glucose 6-phosphate (R00299, EC 2.7.1.2). Catalysed by glucokinase: glk (FIV09_09705).
* D-Glucose 6-phosphate <=> D-Fructose 6-phosphate (R00771, EC 5.3.1.9). Catalysed by glucose-6-phosphate isomerase: pgi (FIV09_06545).
* Cellobiose => D-Glucose. Cellobiose + H2O <=> 2 D-Glucose (R00306, EC 3.2.1.21). Catalysed by beta-glucosidase: bglB (FIV09_06390).
* Cellodextrin => Cellobiose + D-Glucose. Cellodextrin + (n-2) H2O <=> (n-2) D-Glucose + Cellobiose (R02887, EC 3.2.1.21). Catalysed by beta-glucosidase: bglB.
* Maltose => D-Glucose. Maltose + H2O <=> 2 D-Glucose (R00028, EC 3.2.1.20). Catalysed by alpha-glucosidase: malL1 (FIV09_05555), malL2 (FIV09_09680).
* Sucrose => D-Glucose + D-Fructose. Sucrose + H2O <=> D-Fructose + D-Glucose (R00801, EC 3.2.1.20). Catalysed by alpha-glucosidase: malL1, malL2.
* D-Fructose => D-Fructose 6-phosphate. ATP + D-Fructose <=> ADP + D-Fructose 6-phosphate (R00760, EC 2.7.1.4). Catalysed by fructokinase: kdgK1 (FIV09_01810).
* beta-D-Glucoside => D-Glucose. beta-D-Glucoside + H2O <=> D-Glucose + ROH (R03527, EC 3.2.1.21). Catalysed by beta-glucosidase: bglB.

Compounds on the reference map, across all species:
UDP-glucose; D-Glucose; D-Fructose 6-phosphate; Sucrose; D-Glucose 6-phosphate; D-Fructose; D-Glucose 1-phosphate; Cellobiose; Maltose; Isomaltose; Starch; Dextran; GDP-glucose; ADP-glucose; CDP-glucose; beta-D-Glucose 1-phosphate; alpha,alpha'-Trehalose 6-phosphate; Amylose; Dextrin; Cellulose; beta-D-Glucoside; 1,3-beta-D-Glucan; Cyclomaltodextrin; alpha,alpha-Trehalose; alpha-D-Glucose 1,6-bisphosphate; Levanbiose; Cellodextrin; Maltodextrin; Sucrose 6'-phosphate; Maltose 6'-phosphate; (2,1-beta-D-Fructosyl)n; 6-Phospho-beta-D-glucosyl-(1,4)-D-glucose; 3-Ketosucrose; Levan; 1-alpha-D-[(1->4)-alpha-D-Glucosyl](n-1)-alpha-D-glucopyranoside; Sucrose 6-phosphate; alpha-Maltose 1-phosphate

The pathway described above: Starch and sucrose metabolism - Roseivivax sp. THAF197b
KEGG pathway rot00500
Class: Metabolism > Carbohydrate metabolism

Modules complete in this genome:
* Glycogen biosynthesis, glucose-1P => glycogen/starch (M00854)

Related pathways:
* Glycolysis / Gluconeogenesis; Mycolic acid biosynthesis; Amino sugar and nucleotide sugar metabolism
